Organism: Dichomitus squalens. Proteins placed by automatic annotation (unreviewed entries).

Sub-pathway: AMP from IMP
Step 1 of 2: adenylosuccinate synthase (EC 6.3.4.4). Genes: BD310DRAFT_887836 (A0A4Q9NYE7)
  IMP + L-aspartate + GTP = N(6)-(1,2-dicarboxyethyl)-AMP + GDP + phosphate + 2 H(+) [RHEA:15753]
Step 2 of 2: adenylosuccinate lyase (EC 4.3.2.2). Genes: BD310DRAFT_857104 (A0A4Q9PLW4)
  N(6)-(1,2-dicarboxyethyl)-AMP = fumarate + AMP [RHEA:16853]
  (2S)-2-[5-amino-1-(5-phospho-beta-D-ribosyl)imidazole-4-carboxamido]succinate = 5-amino-1-(5-phospho-beta-D-ribosyl)imidazole-4-carboxamide + fumarate [RHEA:23920]

Pathway: AMP biosynthesis via de novo pathway (purine metabolism) in Dichomitus squalens.
